TRNA-queuosine biosynthesis in Streptococcus danieliae

Class: tRNA modification. Proteins placed by automatic annotation (unreviewed entries).

Member: tRNA-guanosine(34) preQ1 transglycosylase (EC 2.4.2.29). Genes: tgt (HZY93_00160, A0A7Z0RQQ9)
  7-aminomethyl-7-carbaguanine + guanosine(34) in tRNA = 7-aminomethyl-7-carbaguanosine(34) in tRNA + guanine [RHEA:24104]
Member: S-adenosylmethionine:tRNA ribosyltransferase-isomerase (EC 2.4.99.17). Genes: queA (HZY93_04065, A0A7Z0RRH5)
  7-aminomethyl-7-carbaguanosine(34) in tRNA + S-adenosyl-L-methionine = epoxyqueuosine(34) in tRNA + adenine + L-methionine + 2 H(+) [RHEA:32155]
